Glutamine biosynthesis in Halogeometricum borinquense DSM 11551

Genome GCF_000172995.2 (Euryarchaeota); 5 of 6 orthologous groups present.

- GdhA, Glutamate dehydrogenase (COG0334; EC 1.4.1.2;EC 1.4.1.4): HBOR_RS08600 (WP_006054894.1, 418 aa), HBOR_RS08605 (WP_006054895.1, 431 aa)
  L-glutamate + NAD(+) + H2O = 2-oxoglutarate + NH4(+) + NADH + H(+); L-glutamate + NADP(+) + H2O = 2-oxoglutarate + NH4(+) + NADPH + H(+)
- GlnA, Glutamine synthetase (COG0174; EC 6.3.1.2): HBOR_RS14255 (WP_006055014.1, 458 aa), HBOR_RS17365 (WP_006053364.1, 443 aa), HBOR_RS17465 (WP_006053385.1, 446 aa)
  L-glutamate + NH4(+) + ATP = L-glutamine + ADP + phosphate + H(+)
- GltB1, Glutamate synthase domain 1 (COG0067; EC 1.4.1.13): HBOR_RS11355 (WP_006056633.1, 1510 aa)
  2 L-glutamate + NADP(+) = L-glutamine + 2-oxoglutarate + NADPH + H(+)
- GltB2, Glutamate synthase domain 2 (COG0069; EC 1.4.1.13): HBOR_RS11355 (WP_006056633.1, 1510 aa)
  2 L-glutamate + NADP(+) = L-glutamine + 2-oxoglutarate + NADPH + H(+)
- GltB3, Glutamate synthase domain 3 (COG0070; EC 1.4.1.13): HBOR_RS11355 (WP_006056633.1, 1510 aa)
  2 L-glutamate + NADP(+) = L-glutamine + 2-oxoglutarate + NADPH + H(+)
Not found in this genome: GltD (COG0493)
